A KEGG organism pathway
Organism: Roseibium porphyridii (Prokaryotes > Bacteria > Alphaproteobacteria > Roseibium)
Projected from a reference pathway through KEGG orthologs, so not all of it need apply to this organism.

## Interactions and regulation (reference wiring, genes placed by orthology)
- K1718_02510 [MMAB] activates Cob(II)alamin by binding.
- Cobamide coenzyme activates scpA/K1718_12335 [MUT].
- Cobamide coenzyme binds meaB.
- meaB binds scpA/K1718_12335 [MUT].

## Genes
- K1718_02510: cob(I)yrinic acid a,c-diamide adenosyltransferase [K00798; EC 2.5.1.17]
- meaB (K1718_12285): methylmalonyl Co-A mutase-associated GTPase MeaB [K07588; EC 3.6.5.-]
- meaB (K1718_12745): methylmalonyl Co-A mutase-associated GTPase MeaB [K07588; EC 3.6.5.-]
- K1718_12335: methylmalonyl-CoA mutase family protein [K01847; EC 5.4.99.2]
- scpA (K1718_12340): methylmalonyl-CoA mutase [K01847; EC 5.4.99.2]
- metH (K1718_12070): methionine synthase [K00548; EC 2.1.1.13]
- bmt (K1718_16950): betaine--homocysteine S-methyltransferase [K00548; EC 2.1.1.13]
- K1718_18445: methyltetrahydrofolate cobalamin methyltransferase [K00548; EC 2.1.1.13]

This pathway is Cobalamin transport and metabolism - Roseibium porphyridii.
KEGG pathway rpop04980
Class: Organismal Systems > Digestive system
